# Vitamin B6 metabolism - Trypanosoma cruzi
KEGG pathway tcr00750
Organism: Trypanosoma cruzi (Eukaryotes > Protists > Euglenozoa > Kinetoplasts)
Derived from the reference map by orthology, which does not show that the pathway is active here.
Class: Metabolism > Metabolism of cofactors and vitamins

[Reactions]
* O-Phospho-4-hydroxy-L-threonine => 4-Hydroxy-L-threonine. O-Phospho-4-hydroxy-L-threonine + H2O <=> 4-Hydroxy-L-threonine + Orthophosphate (R05086, EC 4.2.3.1). Catalysed by threonine synthase: 504213.80, 508857.160.
* Pyridoxal => Pyridoxal phosphate. ATP + Pyridoxal <=> ADP + Pyridoxal phosphate (R00174, EC 2.7.1.35). Catalysed by pyridoxine kinase: 507925.40, 509059.50.
* Pyridoxine => Pyridoxine phosphate. ATP + Pyridoxine <=> ADP + Pyridoxine phosphate (R01909, EC 2.7.1.35). Catalysed by pyridoxine kinase: 507925.40, 509059.50.
* Pyridoxamine => Pyridoxamine phosphate. ATP + Pyridoxamine <=> ADP + Pyridoxamine phosphate (R02493, EC 2.7.1.35). Catalysed by pyridoxine kinase: 507925.40, 509059.50.
